DTTP biosynthesis in Geotalea daltonii FRC-32

Class: Pyrimidine metabolism. Proteins placed by automatic annotation (unreviewed entries).

Member: thymidylate synthase (FAD) (EC 2.1.1.148). Genes: thyX (Geob_0683, B9M0L0)
  dUMP + (6R)-5,10-methylene-5,6,7,8-tetrahydrofolate + NADPH + H(+) = dTMP + (6S)-5,6,7,8-tetrahydrofolate + NADP(+) [RHEA:29043]
